# Secondary metabolism > terpenoids > carotenoid biosynthesis > carotenes > carotenoid isomerase (CrtISO)

Organism: Durio zibethinus
Source: MapMan bin assignment (PLAZA 5.0)

Genes assigned to this bin (1):
- Duzib093G1994

Identifier: 9.1.6.1.7
Parent bin: Secondary metabolism > terpenoids > carotenoid biosynthesis > carotenes
